Lelliottia_amnigena_S4_bc4_testmultiplegenomes (TheMEMOLab/SalmonMicrobialGenomeAtlas_SMGA): Fatty Acid Degradation
Organism: Lelliottia amnigena
9 reactions and 7 genes.
The model file names no subsystems; reactions are grouped by the subsystem or pathway that their identifiers have in BiGG, VMH, KEGG or MetaCyc, so a group may be only a fragment of its pathway.

1. Acetyl CoA acetyl CoA C acetyltransferase (R_rxn00178), EC 2.3.1.9
   2 Acetyl-CoA => CoA + Acetoacetyl-CoA  (cytosol)
   Genes: Lelliottia_amnigena_S4_bc4__testmultiplegenomes.RAST.CDS.1462 or (Lelliottia_amnigena_S4_bc4__testmultiplegenomes.RAST.CDS.997 or Lelliottia_amnigena_S4_bc4__testmultiplegenomes.RAST.CDS.998 or Lelliottia_amnigena_S4_bc4__testmultiplegenomes.RAST.CDS.2161)

2. S 3 Hydroxybutanoyl CoA NAD plus oxidoreductase (R_rxn01451), EC 1.1.1.211, 1.1.1.35
   NAD+ + (S)-3-Hydroxybutanoyl-CoA <=> H+ + NADH + Acetoacetyl-CoA  (cytosol)
   Genes: (Lelliottia_amnigena_S4_bc4__testmultiplegenomes.RAST.CDS.996 or Lelliottia_amnigena_S4_bc4__testmultiplegenomes.RAST.CDS.2160) or (Lelliottia_amnigena_S4_bc4__testmultiplegenomes.RAST.CDS.996 or Lelliottia_amnigena_S4_bc4__testmultiplegenomes.RAST.CDS.2160)

3. Palmitoyl CoA oxygen 2 oxidoreductase (R_rxn00946), EC 1.3.3.6, 1.3.8.9, 1.3.99.-
   H+ + FAD + Palmitoyl-CoA (n-C16:0CoA) <=> FADH2 + Trans-Hexadec-2-enoyl-CoA  (cytosol)
   Genes: Lelliottia_amnigena_S4_bc4__testmultiplegenomes.RAST.CDS.3230

4. S 3 Hydroxybutanoyl CoA hydro lyase (R_rxn02167), EC 4.2.1.-, 4.2.1.17, 4.2.1.55
   (S)-3-Hydroxybutanoyl-CoA => H2O + Crotonoyl-CoA  (cytosol)
   Genes: Lelliottia_amnigena_S4_bc4__testmultiplegenomes.RAST.CDS.996 or Lelliottia_amnigena_S4_bc4__testmultiplegenomes.RAST.CDS.2160

5. S 3 Hydroxybutanoyl CoA 3 epimerase (R_rxn02345), EC 5.1.2.3
   (S)-3-Hydroxybutanoyl-CoA <=> 3hbcoa_R  (cytosol)
   Genes: Lelliottia_amnigena_S4_bc4__testmultiplegenomes.RAST.CDS.2160 or Lelliottia_amnigena_S4_bc4__testmultiplegenomes.RAST.CDS.996

6. Octanoyl CoA oxygen 2 oxidoreductase (R_rxn02679), EC 1.3.3.6, 1.3.99.-, 1.3.99.13
   H+ + FAD + Octanoyl-CoA (n-C8:0CoA) <=> FADH2 + Trans-Oct-2-enoyl-CoA  (cytosol)
   Genes: Lelliottia_amnigena_S4_bc4__testmultiplegenomes.RAST.CDS.3230

7. Tetradecanoyl CoA acceptor 2 3 oxidoreductase (R_rxn02803), EC 1.3.3.6, 1.3.99.-, 1.3.99.13
   H+ + FAD + Tetradecanoyl-CoA (n-C14:0CoA) <=> FADH2 + Trans-Tetradec-2-enoyl-CoA  (cytosol)
   Genes: Lelliottia_amnigena_S4_bc4__testmultiplegenomes.RAST.CDS.3230

8. Hexanoyl CoA acceptor 2 3 oxidoreductase (R_rxn03251), EC 1.3.3.6, 1.3.8.1, 1.3.99.-
   H+ + FAD + Hexanoyl-CoA (n-C6:0CoA) <=> FADH2 + Trans-Hex-2-enoyl-CoA  (cytosol)
   Genes: Lelliottia_amnigena_S4_bc4__testmultiplegenomes.RAST.CDS.3230

9. Decanoyl CoA acceptor 2 3 oxidoreductase (R_rxn03253), EC 1.3.3.6, 1.3.99.-, 1.3.99.13
   H+ + FAD + Decanoyl-CoA (n-C10:0CoA) <=> FADH2 + Trans-Dec-2-enoyl-CoA  (cytosol)
   Genes: Lelliottia_amnigena_S4_bc4__testmultiplegenomes.RAST.CDS.3230

Genes: Lelliottia_amnigena_S4_bc4__testmultiplegenomes.RAST.CDS.1462, Lelliottia_amnigena_S4_bc4__testmultiplegenomes.RAST.CDS.997, Lelliottia_amnigena_S4_bc4__testmultiplegenomes.RAST.CDS.998, Lelliottia_amnigena_S4_bc4__testmultiplegenomes.RAST.CDS.2161, Lelliottia_amnigena_S4_bc4__testmultiplegenomes.RAST.CDS.3230, Lelliottia_amnigena_S4_bc4__testmultiplegenomes.RAST.CDS.996, Lelliottia_amnigena_S4_bc4__testmultiplegenomes.RAST.CDS.2160